Glycerol degradation via glycerol kinase pathway in Actinacidiphila rubida

Class: Polyol metabolism. Proteins placed by automatic annotation (unreviewed entries).

Sub-pathway: sn-glycerol 3-phosphate from glycerol
Step 1 of 1: glycerol kinase (EC 2.7.1.30). Genes: glpK (SAMN05216267_102343, A0A1H8NR28), glpK (SAMN05216267_102913, A0A1H8QC27), glpK (SAMN05216267_103549, A0A1H8RK71)
  glycerol + ATP = sn-glycerol 3-phosphate + ADP + H(+) [RHEA:21644]
